Coenzyme metabolism > chlorophyll metabolism > chlorophyll biosynthesis > de novo phytyl-diphosphate biosynthesis
Beta vulgaris, MapMan bin assignment (PLAZA 5.0)

Identifier: 7.13.1.8
Parent bin: Coenzyme metabolism > chlorophyll metabolism > chlorophyll biosynthesis
Child terms with annotated genes: Coenzyme metabolism > chlorophyll metabolism > chlorophyll biosynthesis > de novo phytyl-diphosphate biosynthesis > geranylgeranyl reductase (CHLP) (2)

Coenzyme metabolism > chlorophyll metabolism > chlorophyll biosynthesis > de novo phytyl-diphosphate biosynthesis > geranylgeranyl reductase (CHLP) (2):
EL10Ac5g11026, EL10Ac7g16232
